Molybdopterin biosynthesis in Aurantiacibacter aquimixticola

Class: Cofactor biosynthesis. Proteins placed by automatic annotation (unreviewed entries).

Member: molybdopterin synthase (EC 2.8.1.12). Genes: D6201_00355 (A0A419RQF3)
  2 [molybdopterin-synthase sulfur-carrier protein]-C-terminal-Gly-aminoethanethioate + cyclic pyranopterin phosphate + H2O = molybdopterin + 2 [molybdopterin-synthase sulfur-carrier protein]-C-terminal Gly-Gly + 2 H(+) [RHEA:26333]
Member: molybdopterin molybdotransferase (EC 2.10.1.1). Genes: D6201_03525 (A0A419RWJ1)
  adenylyl-molybdopterin + molybdate = Mo-molybdopterin + AMP + H(+) [RHEA:35047]
Member: GTP 3',8-cyclase (EC 4.1.99.22). Genes: moaA (D6201_00345, A0A419RQG1)
  GTP + AH2 + S-adenosyl-L-methionine = (8S)-3',8-cyclo-7,8-dihydroguanosine 5'-triphosphate + 5'-deoxyadenosine + L-methionine + A + H(+) [RHEA:49576]
Member: cyclic pyranopterin monophosphate synthase (EC 4.6.1.17). Genes: moaC (D6201_03520, A0A419RS17)
  (8S)-3',8-cyclo-7,8-dihydroguanosine 5'-triphosphate = cyclic pyranopterin phosphate + diphosphate [RHEA:49580]
Other members. Genes: moaB (D6201_03920, A0A419RS57)
